EMBL GEMs Bradyrhizobium lablabi GAS522: Glyoxylate and dicarboxylate metabolism
Organism: Bradyrhizobium lablabi GAS522
3 reactions and 6 genes.
The model file names no subsystems; reactions are grouped by the subsystem or pathway that their identifiers have in BiGG, VMH, KEGG or MetaCyc, so a group may be only a fragment of its pathway.

reaction | equation | compartment | EC | gene rule | PMID
GLYCTO1: Glycolate oxidase | Glycolate + O2 => Glyoxylate + Hydrogen peroxide | cytosol | 1.1.3.15 | WP_074823722.1 and WP_074823727.1 and WP_074823729.1 | -
GLXO1: Glyoxylate oxidase | Glyoxylate + H2O + Nicotinamide adenine dinucleotide => 2 H+ + Nicotinamide adenine dinucleotide - reduced + Oxalate | cytosol | - | WP_074823527.1 or WP_074829467.1 | -
SPT_syn: Serine-glyoxilate aminotransferase | Glyoxylate + L-Serine <=> Glycine + Hydroxypyruvate | cytosol | 2.6.1.45 | WP_074821887.1 | -